A KEGG organism pathway
Organism: Halobacteriovorax sp. BALOs_7 (Prokaryotes > Bacteria > Bdellovibrionota > Halobacteriovorax)
The steps and any description are KEGG's general ones. This genome's genes are matched to them by orthology.

[Reaction sequence 1 (genes listed for only part of it)]
Step 1: L-Glutamate => L-Glutamyl-tRNA(Glu). tRNA(Glu) + L-Glutamate + ATP <=> L-Glutamyl-tRNA(Glu) + Diphosphate + AMP (R05578, EC 6.1.1.17). Catalysed by glutamyl-tRNA synthetase: gltX1 (BALOs_1877).
Step 2: L-Glutamyl-tRNA(Glu) => (S)-4-Amino-5-oxopentanoate. L-Glutamyl-tRNA(Glu) + NADPH + H+ <=> (S)-4-Amino-5-oxopentanoate + tRNA(Glu) + NADP+ (R04109, EC 1.2.1.70). Catalysed by glutamyl-tRNA reductase: hemA (BALOs_2006).
Step 3: (S)-4-Amino-5-oxopentanoate => 5-Aminolevulinate. 5-Aminolevulinate <=> (S)-4-Amino-5-oxopentanoate (R02272, EC 5.4.3.8). Catalysed by glutamate-1-semialdehyde 2,1-aminomutase: hemL (BALOs_2013).
Step 4: 5-Aminolevulinate => Porphobilinogen. 2 5-Aminolevulinate <=> Porphobilinogen + 2 H2O (R00036, EC 4.2.1.24). Catalysed by porphobilinogen synthase: hemB (BALOs_1333).
Step 5: Porphobilinogen => Hydroxymethylbilane. 4 Porphobilinogen + H2O <=> Hydroxymethylbilane + 4 Ammonia (R00084, EC 2.5.1.61). Catalysed by hydroxymethylbilane synthase: hemC (BALOs_2012).
Step 6: Hydroxymethylbilane => Uroporphyrinogen III. Reaction R03165. No gene is listed for this step.
Step 7: Uroporphyrinogen III => Coproporphyrinogen III. Uroporphyrinogen III <=> Coproporphyrinogen III + 4 CO2 (R03197, EC 4.1.1.37). Catalysed by uroporphyrinogen decarboxylase: hemE (BALOs_2016).
Step 8: Coproporphyrinogen III => Protoporphyrinogen IX. Coproporphyrinogen III + Oxygen <=> Protoporphyrinogen IX + 2 CO2 + 2 H2O (R03220, EC 1.3.3.3). Catalysed by coproporphyrinogen III oxidase: BALOs_1251. Alternatively: Coproporphyrinogen III + 2 S-Adenosyl-L-methionine <=> Protoporphyrinogen IX + 2 CO2 + 2 L-Methionine + 2 5'-Deoxyadenosine (R06895, EC 1.3.98.3). Catalysed by oxygen-independent coproporphyrinogen III oxidase: hemN (BALOs_0914).
Step 9: Protoporphyrinogen IX => Protoporphyrin. Protoporphyrinogen IX + 3 Quinone <=> Protoporphyrin + 3 Hydroquinone (R09489, EC 1.3.5.3). Catalysed by menaquinone-dependent protoporphyrinogen oxidase: hemG (BALOs_0758). Alternatively: Protoporphyrinogen IX + 3 Acceptor <=> Protoporphyrin + 3 Reduced acceptor (R12605, EC 1.3.99.-). Catalysed by protoporphyrinogen IX oxidase: BALOs_2641.
Step 10: Protoporphyrin => Heme. Reaction R00310. No gene is listed for this step.

[Further reactions]
- Cob(II)yrinate a,c diamide => Adenosyl cobyrinate a,c diamide. 2 ATP + 2 Cob(II)yrinate a,c diamide + [Reduced NADPH---hemoprotein reductase] <=> 2 Triphosphate + 2 Adenosyl cobyrinate a,c diamide + [Oxidized NADPH---hemoprotein reductase] (R12184, EC 2.5.1.17). Catalysed by cob(I)alamin adenosyltransferase: BALOs_2979.
- Cob(I)yrinate a,c diamide => Adenosyl cobyrinate a,c diamide. Cob(I)yrinate a,c diamide + ATP <=> Adenosyl cobyrinate a,c diamide + Triphosphate (R05220, EC 2.5.1.17). Catalysed by cob(I)alamin adenosyltransferase: BALOs_2979.
- Uroporphyrinogen I => Coproporphyrinogen I. Uroporphyrinogen I <=> Coproporphyrinogen I + 4 CO2 (R04972, EC 4.1.1.37). Catalysed by uroporphyrinogen decarboxylase: hemE.
- Fe2+ => Fe3+. Oxygen + 4 Fe2+ + 4 H+ <=> 4 Fe3+ + 2 H2O (R00078, EC 1.16.3.1). Catalysed by bacterioferritin: bfr (BALOs_0789), bfr (BALOs_1431), bfr (BALOs_1763).
- Heme => Heme O. Heme + H2O + trans,trans-Farnesyl diphosphate <=> Heme O + Diphosphate (R07411, EC 2.5.1.141). Catalysed by heme o synthase: cyoE (BALOs_0232).
- Heme O => Heme A. Heme O + H2O + 2 Acceptor <=> Heme A + 2 Reduced acceptor (R07412, EC 1.17.99.9). Catalysed by heme a synthase: BALOs_0231.
- Cob(I)alamin => Cobamide coenzyme. ATP + Cob(I)alamin <=> Triphosphate + Cobamide coenzyme (R01492, EC 2.5.1.17). Catalysed by cob(I)alamin adenosyltransferase: BALOs_2979.
- Cobinamide => Adenosyl cobinamide. ATP + Cobinamide <=> Triphosphate + Adenosyl cobinamide (R07268, EC 2.5.1.17). Catalysed by cob(I)alamin adenosyltransferase: BALOs_2979.

Name of this pathway: Porphyrin metabolism - Halobacteriovorax sp. BALOs_7
KEGG pathway hax00860
Class: Metabolism > Metabolism of cofactors and vitamins
